A KEGG organism pathway
Organism: Marivita sp. tig00000067 (Prokaryotes > Bacteria > Alphaproteobacteria > Marivita)
Genes are placed on KEGG's reference pathway by orthology. The organism may not use every step.

Reaction sequence 1
Step 1: D-Fructose 6-phosphate + D-Glyceraldehyde 3-phosphate <=> D-Erythrose 4-phosphate + D-Xylulose 5-phosphate (R01067, EC 2.2.1.1). Catalysed by transketolase: tkt (ACMVPR_06180), ACMVPR_09070, ACMVPR_09075.
Step 2: D-Erythrose 4-phosphate + D-Fructose 6-phosphate <=> Sedoheptulose 7-phosphate + D-Glyceraldehyde 3-phosphate. Sedoheptulose 7-phosphate + D-Glyceraldehyde 3-phosphate <=> D-Erythrose 4-phosphate + D-Fructose 6-phosphate (R08575, EC 2.2.1.2). Catalysed by transaldolase: fsa (ACMVPR_14675), ACMVPR_21180.
Step 3: Sedoheptulose 7-phosphate + D-Glyceraldehyde 3-phosphate <=> D-Ribose 5-phosphate + D-Xylulose 5-phosphate (R01641, EC 2.2.1.1). Catalysed by transketolase: tkt, ACMVPR_09070, ACMVPR_09075.
Step 4: D-Xylulose 5-phosphate <=> D-Ribulose 5-phosphate. D-Ribulose 5-phosphate <=> D-Xylulose 5-phosphate (R01529, EC 5.1.3.1). Catalysed by ribulose-phosphate 3-epimerase: rpe (ACMVPR_20670).
Step 5: D-Ribulose 5-phosphate <=> D-Ribose 5-phosphate. D-Ribose 5-phosphate <=> D-Ribulose 5-phosphate (R01056, EC 5.3.1.6). Catalysed by ribose 5-phosphate isomerase A: rpiA (ACMVPR_02105); ribose 5-phosphate isomerase B: rpiB (ACMVPR_15685).

Reaction sequence 2
Step 1: beta-D-Glucose 6-phosphate => D-Glucono-1,5-lactone 6-phosphate. beta-D-Glucose 6-phosphate + NADP+ <=> D-Glucono-1,5-lactone 6-phosphate + NADPH + H+ (R02736, EC 1.1.1.363, 1.1.1.49). Catalysed by glucose-6-phosphate 1-dehydrogenase: zwf (ACMVPR_07665).
Step 2: D-Glucono-1,5-lactone 6-phosphate => 6-Phospho-D-gluconate. D-Glucono-1,5-lactone 6-phosphate + H2O <=> 6-Phospho-D-gluconate (R02035, EC 3.1.1.31). Catalysed by 6-phosphogluconolactonase: pgl (ACMVPR_07660).
Step 3: 6-Phospho-D-gluconate => 2-Dehydro-3-deoxy-6-phospho-D-gluconate. 6-Phospho-D-gluconate <=> 2-Dehydro-3-deoxy-6-phospho-D-gluconate + H2O (R02036, EC 4.2.1.12). Catalysed by phosphogluconate dehydratase: edd (ACMVPR_07910).
Step 4: 2-Dehydro-3-deoxy-6-phospho-D-gluconate <=> D-Glyceraldehyde 3-phosphate + Pyruvate (R05605, EC 4.1.2.14). Catalysed by 2-dehydro-3-deoxyphosphogluconate aldolase / (4S)-4-hydroxy-2-oxoglutarate aldolase: eda (ACMVPR_07915).

Reaction sequence 3
Step 1: D-Gluconic acid => 2-Dehydro-3-deoxy-D-gluconate. D-Gluconic acid <=> 2-Dehydro-3-deoxy-D-gluconate + H2O (R01538, EC 4.2.1.140). Catalysed by gluconate/galactonate dehydratase: ACMVPR_02610.
Step 2: 2-Dehydro-3-deoxy-D-gluconate => 2-Dehydro-3-deoxy-6-phospho-D-gluconate. ATP + 2-Dehydro-3-deoxy-D-gluconate <=> ADP + 2-Dehydro-3-deoxy-6-phospho-D-gluconate (R01541, EC 2.7.1.45). Catalysed by 2-dehydro-3-deoxygluconokinase: ACMVPR_10085.
Step 3: 2-Dehydro-3-deoxy-6-phospho-D-gluconate <=> D-Glyceraldehyde 3-phosphate + Pyruvate. Reaction R05605 (eda), as in step 4 of reaction sequence 2.
Step 4: D-Glyceraldehyde 3-phosphate => 3-Phospho-D-glyceroyl phosphate. D-Glyceraldehyde 3-phosphate + Orthophosphate + NAD+ <=> 3-Phospho-D-glyceroyl phosphate + NADH + H+ (R01061, EC 1.2.1.12). Catalysed by glyceraldehyde 3-phosphate dehydrogenase (phosphorylating): ACMVPR_00760, gap (ACMVPR_06200), gap (ACMVPR_06230).
Step 5: 3-Phospho-D-glyceroyl phosphate => 3-Phospho-D-glycerate. ATP + 3-Phospho-D-glycerate <=> ADP + 3-Phospho-D-glyceroyl phosphate (R01512, EC 2.7.2.3). Catalysed by phosphoglycerate kinase: ACMVPR_04085.

Reaction sequence 4 (genes listed for only part of it)
Step 1: beta-D-Glucose 6-phosphate => D-Glucono-1,5-lactone 6-phosphate. Reaction R02736 (zwf), as in step 1 of reaction sequence 2. Alternatively: beta-D-Glucose 6-phosphate + NAD+ <=> D-Glucono-1,5-lactone 6-phosphate + NADH + H+ (R10907, EC 1.1.1.363). Catalysed by glucose-6-phosphate 1-dehydrogenase: zwf.
Step 2: D-Glucono-1,5-lactone 6-phosphate => 6-Phospho-D-gluconate. Reaction R02035 (pgl), as in step 2 of reaction sequence 2.
Step 3: 6-Phospho-D-gluconate => D-Ribulose 5-phosphate. Reaction R01528 or R10221. No gene is listed for this step.
Step 4: D-Ribulose 5-phosphate <=> D-Xylulose 5-phosphate. Reaction R01529 (rpe), as in step 4 of reaction sequence 1.
Step 5: From the product of step 3: D-Ribulose 5-phosphate <=> D-Ribose 5-phosphate. Reaction R01056 (rpiA, rpiB), as in step 5 of reaction sequence 1.
Step 6: D-Ribose 5-phosphate + D-Xylulose 5-phosphate <=> Sedoheptulose 7-phosphate + D-Glyceraldehyde 3-phosphate. Reaction R01641 (tkt, ACMVPR_09070, ACMVPR_09075), as in step 3 of reaction sequence 1.
Step 7: Sedoheptulose 7-phosphate + D-Glyceraldehyde 3-phosphate <=> D-Erythrose 4-phosphate + D-Fructose 6-phosphate. Reaction R08575 (fsa, ACMVPR_21180), as in step 2 of reaction sequence 1.
Step 8: D-Erythrose 4-phosphate + D-Xylulose 5-phosphate <=> D-Fructose 6-phosphate + D-Glyceraldehyde 3-phosphate. Reaction R01067 (tkt, ACMVPR_09070, ACMVPR_09075), as in step 1 of reaction sequence 1.
Step 9: D-Fructose 6-phosphate <=> alpha-D-Glucose 6-phosphate. alpha-D-Glucose 6-phosphate <=> D-Fructose 6-phosphate (R13199, EC 5.3.1.9). Catalysed by glucose-6-phosphate isomerase: pgi (ACMVPR_07655).
Step 10: alpha-D-Glucose 6-phosphate <=> beta-D-Glucose 6-phosphate (R02739, EC 5.3.1.9). Catalysed by glucose-6-phosphate isomerase: pgi.

Further reactions
D-Fructose 1,6-bisphosphate <=> D-Glyceraldehyde 3-phosphate. D-Fructose 1,6-bisphosphate <=> Glycerone phosphate + D-Glyceraldehyde 3-phosphate (R01068, EC 4.1.2.13). Catalysed by fructose-bisphosphate aldolase, class I: ACMVPR_03240; fructose-bisphosphate aldolase, class II: ACMVPR_10180.
D-Ribose 5-phosphate <=> 5-Phospho-alpha-D-ribose 1-diphosphate. ATP + D-Ribose 5-phosphate <=> AMP + 5-Phospho-alpha-D-ribose 1-diphosphate (R01049, EC 2.7.6.1). Catalysed by ribose-phosphate pyrophosphokinase: ACMVPR_19470.
D-Fructose 1,6-bisphosphate => D-Fructose 6-phosphate. D-Fructose 1,6-bisphosphate + H2O <=> D-Fructose 6-phosphate + Orthophosphate (R00762, EC 3.1.3.11). Catalysed by fructose-1,6-bisphosphatase II / sedoheptulose-1,7-bisphosphatase: glpX (ACMVPR_13140).
alpha-D-Glucose 6-phosphate <=> beta-D-Fructose 6-phosphate (R02740, EC 5.3.1.9). Catalysed by glucose-6-phosphate isomerase: pgi.
D-Glycerate => 2-Phospho-D-glycerate. D-Glycerate + ATP <=> 2-Phospho-D-glycerate + ADP (R08572, EC 2.7.1.165). Catalysed by glycerate 2-kinase: ACMVPR_01860.
D-Ribose <=> D-Ribose 5-phosphate. ATP + D-Ribose <=> ADP + D-Ribose 5-phosphate (R01051, EC 2.7.1.15). Catalysed by ribokinase: ACMVPR_17405.
alpha-D-Ribose 1-phosphate <=> D-Ribose 5-phosphate (R01057, EC 5.4.2.2, 5.4.2.7). Catalysed by phosphoglucomutase: ACMVPR_20400; phosphopentomutase: ACMVPR_11955.
2-Deoxy-D-ribose 1-phosphate <=> 2-Deoxy-D-ribose 5-phosphate (R02749, EC 5.4.2.7). Catalysed by phosphopentomutase: ACMVPR_11955.
2-Deoxy-D-ribose 5-phosphate <=> D-Glyceraldehyde 3-phosphate. 2-Deoxy-D-ribose 5-phosphate <=> D-Glyceraldehyde 3-phosphate + Acetaldehyde (R01066, EC 4.1.2.4). Catalysed by deoxyribose-phosphate aldolase: deoC (ACMVPR_18800).
Deoxyribose <=> 2-Deoxy-D-ribose 5-phosphate. 2-Deoxy-D-ribose 5-phosphate + ADP <=> Deoxyribose + ATP (R02750, EC 2.7.1.15). Catalysed by ribokinase: ACMVPR_17405.
D-Ribose 1,5-bisphosphate => 5-Phospho-alpha-D-ribose 1-diphosphate. D-Ribose 1,5-bisphosphate + ATP <=> 5-Phospho-alpha-D-ribose 1-diphosphate + ADP (R06836, EC 2.7.4.23). Catalysed by ribose 1,5-bisphosphokinase: phnN (ACMVPR_11535).

The pathway described above: Pentose phosphate pathway - Marivita sp. tig00000067
KEGG pathway matg00030
Class: Metabolism > Carbohydrate metabolism

Modules complete in this genome
Glucuronate degradation, glucuronate => pyruvate + glyceraldehyde-3P (M00061)
PRPP biosynthesis, ribose-5P => PRPP (M00005)
Pentose phosphate pathway, non-oxidative phase, fructose-6P => ribose-5P (M00007)
Entner-Doudoroff pathway, glucose-6P => glyceraldehyde-3P + pyruvate (M00008)
Semi-phosphorylative Entner-Doudoroff pathway, gluconate => glycerate-3P (M00308)
